Lipoate biosynthesis in Pseudomonas putida KT2440

Genome GCF_000007565.2 (Gammaproteobacteria); 3 of 3 orthologous groups present.

- LipA, Lipoate synthase (COG0320; EC 2.8.1.8): PP_RS25050 (WP_003249742.1, 338 aa)
  [[Fe-S] cluster scaffold protein carrying a second [4Fe-4S](2+) cluster] + N(6)-octanoyl-L-lysyl-[protein] + 2 oxidized [2Fe-2S]-[ferredoxin] + 2 S-adenosyl-L-methionine + 4 H(+) = [[Fe-S] cluster scaffold protein] + N(6)-[(R)-dihydrolipoyl]-L-lysyl-[protein] + 4 Fe(3+) + 2 hydrogen sulfide + 2 5'-deoxyadenosine + 2 L-methionine + 2 reduced [2Fe-2S]-[ferredoxin]
- LipB, Lipoate-protein ligase B (COG0321; EC 2.3.1.181): PP_RS25055 (WP_003249738.1, 215 aa)
  octanoyl-[ACP] + L-lysyl-[protein] = N(6)-octanoyl-L-lysyl-[protein] + holo-[ACP] + H(+)
- LplA, Lipoate-protein ligase A (COG0095; EC 6.3.1.20): PP_RS02225 (WP_010951758.1, 234 aa)
  L-lysyl-[lipoyl-carrier protein] + (R)-lipoate + ATP = N(6)-[(R)-lipoyl]-L-lysyl-[lipoyl-carrier protein] + AMP + diphosphate + H(+)
